One subsystem of Path2Models BMID000000141148, a genome-scale metabolic model of Thermococcus sibiricus (strain MM 739 / DSM 12597): 2 reactions and 2 genes.
The model assigns no subsystems; reactions are grouped by the KEGG pathway of their KEGG reaction, so a group may be only a fragment of its pathway. Arrows are two-way because the pipeline did not curate directions.

1. R07763, EC 1.1.1.100
   H(+) + 3-Oxostearoyl-[acp] + NADPH <=> 3-Hydroxyoctadecanoyl-[acp] + NADP(+)  (intracellular)
   Genes: TSIB_RS03460 or TSIB_RS09690

2. R07759, EC 1.1.1.-, 1.1.1.211, 1.1.1.330
   H(+) + 3-oxooctadecanoyl-CoA(4-) + NADPH <=> 3-hydroxyoctadecanoyl-CoA(4-) + NADP(+)  (intracellular)
   Genes: TSIB_RS03460 or TSIB_RS09690

Genes: TSIB_RS03460, TSIB_RS09690

Subsystem: Biosynthesis of unsaturated fatty acids